GABAergic synapse - Bos javanicus (banteng)
KEGG pathway bjv04727
Organism: Bos javanicus (banteng) (Eukaryotes > Animals > Mammals > Artiodactyla)
Projected from a reference pathway through KEGG orthologs, so not all of it need apply to this organism.
Only part of this genome's gene assignments is listed here.
Class: Organismal Systems > Nervous system

## Interactions and regulation (reference wiring, genes placed by orthology)
Key: -> activation, -| inhibition, => induced expression, =| repressed expression, --- binding, -+- dissociation, ..> indirect effect, -/- lost interaction, ... state change.
GNAI2 group (GNAI2, GNAI3, GNAI1, GNB1, GNB5, GNG5, GNG7, GNG10, GNG11, GNG13) -| ADCY1 group (ADCY1, ADCY2, ADCY3, ADCY4, ADCY5, ADCY6, ADCY7, ADCY8, ADCY9); CACNA1B
ADCY1 group -> 3',5'-Cyclic AMP
3',5'-Cyclic AMP -> PRKACB/PRKACA
GABRA5 group (GABRA5, GABRA3, GABRA2, GABRA4, GABRA1, GABRA6, GABRB3, GABRB1, GABRB2, GABRD, GABRE, GABRG3, GABRG1, GABRG2, GABRP, GABRQ) --- PLCL1
GABARAPL2/GABARAP/GABARAPL1 --- GABRA5 group
4-Aminobutanoate -> GABRA5 group
GABRA5 group --- GPHN
GNAI2 group -| CACNA1B group (CACNA1B, CACNA1C, CACNA1D, CACNA1S)

## Genes
GLS2 (133247688): glutaminase [K01425; EC 3.5.1.2]
GLS (133261802): glutaminase [K01425; EC 3.5.1.2]
133237418: glutamate decarboxylase [K01580; EC 4.1.1.15]
GAD1 (133258812): glutamate decarboxylase [K01580; EC 4.1.1.15]
GAD2 (133259068): glutamate decarboxylase [K01580; EC 4.1.1.15]
GLUL (133228068): glutamine synthetase [K01915; EC 6.3.1.2]
PRKCA (133232989): classical protein kinase C alpha type [K02677; EC 2.7.11.13]
PRKACB (133244383): protein kinase A [K04345; EC 2.7.11.11]
PRKACA (133250541): protein kinase A [K04345; EC 2.7.11.11]
GNB1 (133227933): guanine nucleotide-binding protein G(I)/G(S)/G(T) subunit beta-1 [K04536]
GNB5 (133254641): guanine nucleotide-binding protein subunit beta-5 [K04539]
GNG5 (133244378): guanine nucleotide-binding protein G(I)/G(S)/G(O) subunit gamma-5 [K04542]
GNG7 (133250926): guanine nucleotide-binding protein G(I)/G(S)/G(O) subunit gamma-7 [K04543]
GNG10 (133253157): guanine nucleotide-binding protein G(I)/G(S)/G(O) subunit gamma-10 [K04545]
GNG11 (133245833): guanine nucleotide-binding protein G(I)/G(S)/G(O) subunit gamma-11 [K04546]
GNG13 (133238056): guanine nucleotide-binding protein G(I)/G(S)/G(O) subunit gamma-13 [K04547]
GNAI2 (133235379): guanine nucleotide-binding protein G(i) subunit alpha [K04630]
GNAI3 (133244154): guanine nucleotide-binding protein G(i) subunit alpha [K04630]
GNAI1 (133245990): guanine nucleotide-binding protein G(i) subunit alpha [K04630]
CACNA1B (133257852): voltage-dependent calcium channel N type alpha-1B [K04849]
CACNA1C (133248333): voltage-dependent calcium channel L type alpha-1C [K04850]
CACNA1D (133235310): voltage-dependent calcium channel L type alpha-1D [K04851]
CACNA1S (133228225): voltage-dependent calcium channel L type alpha-1S [K04857]
GABRA5 (133234075): gamma-aminobutyric acid receptor subunit alpha [K05175]
GABRA3 (133242726): gamma-aminobutyric acid receptor subunit alpha [K05175]
GABRA2 (133249508): gamma-aminobutyric acid receptor subunit alpha [K05175]
GABRA4 (133249509): gamma-aminobutyric acid receptor subunit alpha [K05175]
GABRA1 (133251603): gamma-aminobutyric acid receptor subunit alpha [K05175]
GABRA6 (133252155): gamma-aminobutyric acid receptor subunit alpha [K05175]
GABRB3 (133234074): gamma-aminobutyric acid receptor subunit beta [K05181]
GABRB1 (133249511): gamma-aminobutyric acid receptor subunit beta [K05181]
GABRB2 (133251602): gamma-aminobutyric acid receptor subunit beta [K05181]
GABRD (133227919): gamma-aminobutyric acid receptor subunit delta [K05184]
GABRE (133242716): gamma-aminobutyric acid receptor subunit epsilon [K05185]
GABRG3 (133234077): gamma-aminobutyric acid receptor subunit gamma [K05186]
GABRG1 (133249507): gamma-aminobutyric acid receptor subunit gamma [K05186]
GABRG2 (133251604): gamma-aminobutyric acid receptor subunit gamma [K05186]
GABRP (133233408): gamma-aminobutyric acid receptor subunit pi [K05189]
GABRQ (133242724): gamma-aminobutyric acid receptor subunit theta [K05192]
ADCY1 (133246280): adenylate cyclase 1 [K08041; EC 4.6.1.1]
ADCY2 (133233764): adenylate cyclase 2 [K08042; EC 4.6.1.1]
ADCY3 (133257352): adenylate cyclase 3 [K08043; EC 4.6.1.1]
ADCY4 (133255752): adenylate cyclase 4 [K08044; EC 4.6.1.1]
ADCY5 (133241582): adenylate cyclase 5 [K08045; EC 4.6.1.1]
ADCY6 (133247454): adenylate cyclase 6 [K08046; EC 4.6.1.1]
ADCY7 (133230152): adenylate cyclase 7 [K08047; EC 4.6.1.1]
ADCY8 (133260332): adenylate cyclase 8 [K08048; EC 4.6.1.1]
ADCY9 (133238190): adenylate cyclase 9 [K08049; EC 4.6.1.1]
GABARAPL2 (133229973): GABA(A) receptor-associated protein [K08341]
GABARAP (133232047): GABA(A) receptor-associated protein [K08341]
GABARAPL1 (133248132): GABA(A) receptor-associated protein [K08341]
SLC38A2 (133247493): solute carrier family 38 (sodium-coupled neutral amino acid transporter), member 2 [K14207]
SLC38A5 (133243277): solute carrier family 38 (sodium-coupled neutral amino acid transporter), member 5 [K14992]
SLC32A1 (133259713): solute carrier family 32 (vesicular inhibitory amino acid transporter) [K15015]
PLCL1 (133226855): inactive phospholipase C-like protein 1 [K15375]
GPHN (133254848): gephyrin [K15376; EC 2.10.1.1, 2.7.7.75]
PRKCB (133238399): classical protein kinase C beta type [K19662; EC 2.7.11.13]
PRKCG (133231035): classical protein kinase C gamma type [K19663; EC 2.7.11.13]
SLC12A5 (133259826): solute carrier family 12 (potassium/chloride transporter), member 5 [K23967]
